Protein glycosylation in Neisseria weixii

Class: Protein modification. Proteins placed by automatic annotation (unreviewed entries).

Other members. Genes: EGK74_06615 (A0A3N4N0C7)
